Organism: Noviherbaspirillum autotrophicum. Proteins placed by automatic annotation (unreviewed entries).

Other members. Genes: lspA (TSA66_07365, A0A0C1Y0U1)

Pathway: lipoprotein biosynthesis (signal peptide cleavage) (protein modification) in Noviherbaspirillum autotrophicum.
